L-asparagine biosynthesis in Helopsaltes ochotensis

Class: Amino-acid biosynthesis. Proteins placed by automatic annotation (unreviewed entries).

Sub-pathway: L-asparagine from L-aspartate (L-Gln route)
Step 1 of 1: asparagine synthase (glutamine-hydrolyzing) (EC 6.3.5.4). Genes: Asns (LOCOCH_R06756, A0A7L1RSJ4)
  L-aspartate + L-glutamine + ATP + H2O = L-asparagine + L-glutamate + AMP + diphosphate + H(+) [RHEA:12228]
